Chorismate biosynthesis in Anaerocolumna aminovalerica

Class: Metabolic intermediate biosynthesis. Proteins placed by automatic annotation (unreviewed entries).

Sub-pathway: chorismate from D-erythrose 4-phosphate and phosphoenolpyruvate
Step 1 of 7: 3-deoxy-7-phosphoheptulonate synthase (EC 2.5.1.54). Genes: SAMN04489757_10142 (A0A1I5BJI8)
  D-erythrose 4-phosphate + phosphoenolpyruvate + H2O = 7-phospho-2-dehydro-3-deoxy-D-arabino-heptonate + phosphate [RHEA:14717]
Step 2 of 7: 3-dehydroquinate synthase (EC 4.2.3.4). Genes: aroB (SAMN04489757_10377, A0A1I5CHV6)
  7-phospho-2-dehydro-3-deoxy-D-arabino-heptonate = 3-dehydroquinate + phosphate [RHEA:21968]
Step 3 of 7: 3-dehydroquinate dehydratase (EC 4.2.1.10). Genes: aroQ (SAMN04489757_10440, A0A1I5CV74)
  3-dehydroquinate = 3-dehydroshikimate + H2O [RHEA:21096]
Step 5 of 7: shikimate kinase (EC 2.7.1.71). Genes: aroK (SAMN04489757_10439, A0A1I5CV80), aroK (SAMN04489757_12353, A0A1I5GXQ5)
  shikimate + ATP = 3-phosphoshikimate + ADP + H(+) [RHEA:13121]
Step 6 of 7: 3-phosphoshikimate 1-carboxyvinyltransferase (EC 2.5.1.19). Genes: aroA (SAMN04489757_10416, A0A1I5CU54)
  3-phosphoshikimate + phosphoenolpyruvate = 5-O-(1-carboxyvinyl)-3-phosphoshikimate + phosphate [RHEA:21256]
Step 7 of 7: chorismate synthase (EC 4.2.3.5). Genes: aroC (SAMN04489757_15311, A0A1I5IV28)
  5-O-(1-carboxyvinyl)-3-phosphoshikimate = chorismate + phosphate [RHEA:21020]
